MapMan bin: Protein homeostasis > protein quality control > cytosolic  Hsp70 chaperone system
Species: Selaginella moellendorffii
Database: MapMan bin assignment (PLAZA 5.0)
Identifier: 19.1.5
Parent bin: Protein homeostasis > protein quality control
Child terms with annotated genes: Protein homeostasis > protein quality control > cytosolic  Hsp70 chaperone system > chaperone (Hsp70) (5); Protein homeostasis > protein quality control > cytosolic  Hsp70 chaperone system > co-chaperone (Hsp40) (6); Protein homeostasis > protein quality control > cytosolic  Hsp70 chaperone system > nucleotide exchange factor (FES1) (1); Protein homeostasis > protein quality control > cytosolic  Hsp70 chaperone system > nucleotide exchange factor (BAG) (2)

Protein homeostasis > protein quality control > cytosolic  Hsp70 chaperone system > chaperone (Hsp70) (5):
SMO119G0039, SMO172G0025, SMO174G0223, SMO174G0253, SMO296G0003

Protein homeostasis > protein quality control > cytosolic  Hsp70 chaperone system > co-chaperone (Hsp40) (6):
SMO230G0040, SMO347G0099, SMO358G0715, SMO351G0018, SMO356G0239, SMO118G0329

Protein homeostasis > protein quality control > cytosolic  Hsp70 chaperone system > nucleotide exchange factor (FES1) (1):
SMO302G0018

Protein homeostasis > protein quality control > cytosolic  Hsp70 chaperone system > nucleotide exchange factor (BAG) (2):
SMO145G0066, SMO364G0720
